# Nicotinate and nicotinamide metabolism - Mycoplasma parvum
KEGG pathway mpv00760
Organism: Mycoplasma parvum (Prokaryotes > Bacteria > Mycoplasmatota > Mycoplasma)
Projected from a reference pathway through KEGG orthologs, so not all of it need apply to this organism.
Only part of this genome's gene assignments is listed here.
Class: Metabolism > Metabolism of cofactors and vitamins

## Reactions
* Nicotinate D-ribonucleotide <=> Deamino-NAD+. ATP + Nicotinate D-ribonucleotide <=> Diphosphate + Deamino-NAD+ (R03005, EC 2.7.7.18). Catalysed by nicotinate-nucleotide adenylyltransferase: PRV_02440.
* Nicotinate D-ribonucleotide <=> Nicotinate. Nicotinate D-ribonucleotide + Diphosphate + ADP + Orthophosphate <=> Nicotinate + 5-Phospho-alpha-D-ribose 1-diphosphate + ATP + H2O + H+ (R01724, EC 6.3.4.21). Catalysed by nicotinate phosphoribosyltransferase: PRV_02455.
* Nicotinate D-ribonucleoside <=> Nicotinate. Nicotinate D-ribonucleoside + Orthophosphate <=> Nicotinate + alpha-D-Ribose 1-phosphate + H+ (R02295, EC 2.4.2.1). Catalysed by purine-nucleoside phosphorylase: PRV_02835.
* Nicotinamide D-ribonucleotide <=> NAD+. ATP + Nicotinamide D-ribonucleotide <=> Diphosphate + NAD+ (R00137, EC 2.7.7.18). Catalysed by nicotinate-nucleotide adenylyltransferase: PRV_02440.
* Nicotinamide-beta-riboside <=> Nicotinamide. Nicotinamide-beta-riboside + Orthophosphate <=> Nicotinamide + alpha-D-Ribose 1-phosphate (R02294, EC 2.4.2.1). Catalysed by purine-nucleoside phosphorylase: PRV_02835.
